Phagosome - Latimeria chalumnae (coelacanth)
KEGG pathway lcm04145
Organism: Latimeria chalumnae (coelacanth) (Eukaryotes > Animals > Fishes > Coelacanthiformes)
Genes are placed on KEGG's reference pathway by orthology. The organism may not use every step.
Class: Cellular Processes > Transport and catabolism

Phagocytosis is the process of taking in relatively large particles by a cell, and is a central mechanism in the tissue remodeling, inflammation, and defense against infectious agents. A phagosome is formed when the specific receptors on the phagocyte surface recognize ligands on the particle surface. After formation, nascent phagosomes progressively acquire digestive characteristics. This maturation of phagosomes involves regulated interaction with the other membrane organelles, including recycling endosomes, late endosomes and lysosomes. The fusion of phagosomes and lysosomes releases toxic products that kill most bacteria and degrade them into fragments. However, some bacteria have strategies to escape the bactericidal mechanisms associated with phagocytosis and survive within host phagocytes.

Interactions and regulation (reference wiring, genes placed by orthology)
- Key: -> activation, -| inhibition, => induced expression, =| repressed expression, --- binding, -+- dissociation, ..> indirect effect, -/- lost interaction, ... state change.
- the complex of EEA1 + RAB5A/RAB5B/RAB5C --- PIK3C3
- the complex of DYNC1H1 group (DYNC1H1, DYNC2H1, DYNC1I1A, DYNC1I1, DYNC1I2, DYNC1LI1, DYNC1LI2) + ZGC:100918 group (ZGC:100918, RAB7A, RAB7B, 106704515 [RAB7A]) --- the complex of TUBA1C group (TUBA1C, TUBA8, 102345654 [TUBA], 102345731 [TUBA], 102346946 [TUBA], 102347030 [TUBA], 102347472 [TUBA], 102347483 [TUBA], 102367099 [TUBA]) + TUBB6 group (TUBB6, TUBB4B, TUBB4A, TUBB5, TUBB1, TUBB3, 102365173 [TUBB], 102365599 [TUBB])
- TUBA1C group --- TUBB6 group

Genes
- PIK3C3 (102353717): phosphatidylinositol 3-kinase catalytic subunit type 3 [K00914; EC 2.7.1.137]
- PIKFYVE (102366969): phosphoinositide kinase, FYVE-type zinc finger containing [K00921; EC 2.7.1.150]
- PIK3CA (102350948): phosphatidylinositol-4,5-bisphosphate 3-kinase catalytic subunit alpha [K00922; EC 2.7.1.153]
- 102351332: phosphatidylinositol 4,5-bisphosphate 3-kinase catalytic subunit alpha isoform-like [K00922; EC 2.7.1.153]
- PIK3CD (102351622): phosphatidylinositol-4,5-bisphosphate 3-kinase catalytic subunit delta [K00922; EC 2.7.1.153]
- PIK3CB (102359335): phosphatidylinositol-4,5-bisphosphate 3-kinase catalytic subunit beta [K00922; EC 2.7.1.153]
- ALPL (102351723): alkaline phosphatase, liver/bone/kidney [K01077; EC 3.1.3.1]
- ALPI (102353981): intestinal-type alkaline phosphatase [K01077; EC 3.1.3.1]
- 102354239: intestinal-type alkaline phosphatase 1-like [K01077; EC 3.1.3.1]
- ALP3 (102366786): alkaline phosphatase, tissue-nonspecific isozyme-like [K01077; EC 3.1.3.1]
- 102347764: myeloblastin-like [K01350; EC 3.4.21.76]
- CTSB (102351271): cathepsin B [K01363; EC 3.4.22.1]
- CTSL.1 (102351388): cathepsin L1-like [K01365; EC 3.4.22.15]
- 102358477: cathepsin L1-like [K01365; EC 3.4.22.15]
- 102360396: cathepsin L1-like [K01365; EC 3.4.22.15]
- CTSS (102351684): cathepsin S [K01368; EC 3.4.22.27]
- 102365039: cathepsin S-like [K01368; EC 3.4.22.27]
- CTSK (102352136): cathepsin K [K01371; EC 3.4.22.38]
- CTSD (102351433): cathepsin D [K01379; EC 3.4.23.5]
- 102355307: cathepsin D-like [K01379; EC 3.4.23.5]
- MMP9 (102358076): matrix metallopeptidase 9 [K01403; EC 3.4.24.35]
- DNM1A (102353009): dynamin 1 [K01528; EC 3.6.5.5]
- DNM3A (102366012): dynamin 3 [K01528; EC 3.6.5.5]
- ATP6V1H (102365235): V-type H+-transporting ATPase subunit H [K02144]
- ATP6V1AB (102350094): V-type H+-transporting ATPase subunit A [K02145; EC 7.1.2.2]
- 102351436: V-type H+-transporting ATPase subunit A [K02145; EC 7.1.2.2]
- ATP6V0D2 (102360152): V-type H+-transporting ATPase subunit d [K02146]
- ATP6V0D1 (102360362): V-type H+-transporting ATPase subunit d [K02146]
- ATP6V1B2 (102356745): ATPase H+ transporting V1 subunit B2 [K02147]
- ATP6V1B1 (102366641): ATPase H+ transporting V1 subunit B1 [K02147]
- ATP6V1C1A (102346082): V-type H+-transporting ATPase subunit C [K02148]
- ATP6V1C2 (102367654): V-type H+-transporting ATPase subunit C [K02148]
- ATP6V1D (102345290): V-type H+-transporting ATPase subunit D [K02149]
- ATP6V1E1 (102358474): V-type H+-transporting ATPase subunit E [K02150]
- ATP6V1F (102350675): V-type H+-transporting ATPase subunit F [K02151]
- ATP6V1G1 (102356521): V-type H+-transporting ATPase subunit G [K02152]
- ATP6V1G2 (102360730): V-type H+-transporting ATPase subunit G [K02152]
- ATP6V1G3 (102361586): V-type H+-transporting ATPase subunit G [K02152]
- ATP6V0E2 (102365509): V-type H+-transporting ATPase subunit e [K02153]
- ATP6V0E1 (102365556): V-type H+-transporting ATPase subunit e [K02153]
- ATP6V0A2B (102351124): ATPase H+ transporting V0 subunit a2 [K02154]
- 102352206: V-type proton ATPase 116 kDa subunit a isoform 2-like [K02154]
- 102354813: V-type proton ATPase 116 kDa subunit a isoform 1-like [K02154]
- ATP6V0A4 (102356894): ATPase H+ transporting V0 subunit a4 [K02154]
- ATP6V0A1 (102365079): ATPase H+ transporting V0 subunit a1 [K02154]
- ATP6V0C (102362250): V-type H+-transporting ATPase 16kDa proteolipid subunit [K02155]
- PIK3R3B (102348007): phosphatidylinositol 3-kinase regulatory subunit gamma [K02649]
- PIK3R1 (102353218): phosphoinositide-3-kinase regulatory subunit 1 [K02649]
- ATP6V0B (102351166): V-type H+-transporting ATPase 21kDa proteolipid subunit [K03661]
- ATP6AP1A (102350146): V-type H+-transporting ATPase S1 subunit [K03662]
- 102358523: V-type H+-transporting ATPase S1 subunit [K03662]
- C3 (102353531): complement C3 [K03990]
- 102352006: ras-related C3 botulinum toxin substrate 1-like [K04392]
- RAC1A (102367135): ras-related C3 botulinum toxin substrate 1 (rho family, small GTP binding protein Rac1) [K04392]
- DCTN1 (102350819): dynactin subunit 1 [K04648]
- THBS4A (102345222): thrombospondin 4 [K04659]
- THBS3 (102349677): thrombospondin 3 [K04659]
- COMP (102360244): cartilage oligomeric matrix protein [K04659]
- THBS2 (102363612): thrombospondin 2 [K04659]
- CFTR (102346483): cystic fibrosis transmembrane conductance regulator [K05031; EC 5.6.1.6]
- TAP1 (102361710): transporter 1, ATP binding cassette subfamily B member [K05653; EC 7.4.2.14]
- TAP2 (102358508): transporter 2, ATP binding cassette subfamily B member [K05654; EC 7.4.2.14]
- ACTRT3 (102352163): actin related protein T3 [K05692]
- ACTB2 (102362654): actin beta [K05692]
- 102366223: actin, cytoplasmic type 5-like [K05692]
- 102366472: actin, cytoplasmic type 5 [K05692]
- ITGB1 (102348482): integrin subunit beta 1 [K05719]
- SYK (102351878): spleen associated tyrosine kinase [K05855; EC 2.7.10.2]
- CD36 (102357286): CD36 molecule [K06259]
- 102360838: integrin alpha-X-like [K06461]
- ITGB2 (102365824): integrin subunit beta 2 [K06464]
- ITGA2.2 (102355132): integrin subunit alpha 2 [K06481]
- ITGA5 (102364268): integrin alpha-5-like [K06484]
- ITGAV (102367090): integrin subunit alpha V [K06487]
- ITGB3B (102349935): integrin subunit beta 3 [K06493]
- 102361086: CD63 antigen-like [K06497]
- CD63 (102364857): CD63 molecule [K06497]
- LAMP1A (102353801): lysosomal associated membrane protein 1 [K06528]
- LAMP2 (102362692): lysosomal associated membrane protein 2 [K06528]
- MRC2 (102347205): mannose receptor C type 2 [K06560]
- MRC1A (102364911): mannose receptor C-type 1 [K06560]
- ITGB5 (102360569): integrin subunit beta 5 [K06588]
- Lach-UB-05 (102345904): class I histocompatibility antigen, F10 alpha chain [K06751]
- 102348044: class I histocompatibility antigen, F10 alpha chain-like [K06751]
- Lach-UC-01 (102348567): major histocompatibility complex class I-related gene protein-like [K06751]
- Lach-UB-02 (102351815): major histocompatibility complex class I-related gene protein [K06751]
- 102356466: class I histocompatibility antigen, F10 alpha chain [K06751]
- 102356482: major histocompatibility complex class I-related gene protein-like [K06751]
- 102360930: class I histocompatibility antigen, F10 alpha chain-like [K06751]
- Lach-UD-01 (102365553): major histocompatibility complex class I-related gene protein-like [K06751]
- 102365812: major histocompatibility complex class I-related gene protein-like [K06751]
- 102365873: major histocompatibility complex class I-related gene protein-like [K06751]
- Lach-UB-05 (106706643): major histocompatibility complex class I-related gene protein-like [K06751]
- 102345927: H-2 class II histocompatibility antigen, A-B alpha chain-like [K06752]
- 102345993: RLA class II histocompatibility antigen, DP alpha-1 chain-like [K06752]
- 102346248: SLA class II histocompatibility antigen, DQ haplotype C beta chain-like [K06752]
- 102346529: DLA class II histocompatibility antigen, DR-1 beta chain-like [K06752]
- 102346772: H-2 class II histocompatibility antigen, E-S beta chain-like [K06752]
- 102347225: DLA class II histocompatibility antigen, DR-1 beta chain-like [K06752]
- 102351546: DLA class II histocompatibility antigen, DR-1 beta chain-like [K06752]
- 102353104: HLA class II histocompatibility antigen, DP alpha 1 chain-like [K06752]
- 102353475: beta-2-microglobulin-like [K06752]
- 102355830: SLA class II histocompatibility antigen, DQ haplotype C beta chain-like [K06752]
- 102357161: H-2 class II histocompatibility antigen, A-U alpha chain-like [K06752]
- 102360637: H-2 class II histocompatibility antigen, A-U beta chain-like [K06752]
- 102363915: HLA class II histocompatibility antigen, DP alpha 1 chain-like [K06752]
- 102364961: SLA class II histocompatibility antigen, DQ haplotype D beta chain-like [K06752]
- 102367217: RLA class II histocompatibility antigen, DP alpha-1 chain-like [K06752]
- 102367485: DLA class II histocompatibility antigen, DR-1 beta chain-like [K06752]
- SEC61G (106703905): Sec61 translocon gamma subunit [K07342]
- 102345654: tubulin alpha-1 chain-like [K07374]
- 102345731: tubulin alpha-8 chain-like [K07374]
- TUBA1C (102345879): tubulin alpha-1C chain [K07374]
- 102346946: tubulin alpha-1A chain-like [K07374]
- 102347030: tubulin alpha-1B chain-like [K07374]
- 102347472: tubulin alpha-1B chain [K07374]
- 102347483: tubulin alpha chain [K07374]
- TUBA8 (102362449): tubulin alpha-8 chain [K07374]
- 102367099: tubulin alpha-8 chain [K07374]
- TUBB6 (102347482): tubulin beta-5 chain [K07375]
- TUBB4B (102348335): tubulin beta 4B class IVb [K07375]
- TUBB4A (102348952): tubulin beta 4A class IVa [K07375]
- TUBB5 (102352125): tubulin beta class I [K07375]
- TUBB1 (102354313): tubulin beta 1 class VI [K07375]
- TUBB3 (102362507): tubulin beta 3 class III [K07375]
- 102365173: tubulin beta chain-like [K07375]
- 102365599: tubulin beta-2B chain [K07375]
- RAC2 (102351732): ras-related C3 botulinum toxin substrate 2 [K07860]
- RAB27A (102365571): RAB27A, member RAS oncogene family [K07885]
- RAB27B (102365051): RAB27B, member RAS oncogene family [K07886]
- RAB5A (102365669): RAB5A, member RAS oncogene family [K07887]
- RAB5B (102366232): ras-related protein Rab-5B-like [K07888]
- RAB5B (102367173): RAB5B, member RAS oncogene family [K07888]
- RAB5C (102367408): RAB5C, member RAS oncogene family [K07889]
- ZGC:100918 (102352152): ras-related protein Rab-7a-like [K07897; EC 3.6.5.2]
- RAB7A (102353448): RAB7A, member RAS oncogene family [K07897; EC 3.6.5.2]
- 106704515: ras-related protein Rab-7a-like [K07897; EC 3.6.5.2]
- RAB7B (102365157): RAB7B, member RAS oncogene family [K07898]
- CYBA (102353925): cytochrome b-245 light chain [K08009]
- NCF2 (102366452): neutrophil cytosolic factor 2 [K08010]
- NCF1 (102362630): neutrophil cytosolic factor 1 [K08011]
- NCF4 (102351205): neutrophil cytosolic factor 4 [K08012]
- CANX (102357092): calnexin [K08054]
- CALR3A (102353437): calreticulin [K08057]
- CALR (102360381): calreticulin [K08057]
- PIK3R4 (102349203): phosphoinositide-3-kinase regulatory subunit 4 [K08333; EC 2.7.11.1]
- BECN1 (102346746): beclin 1 [K08334]
- ATG12 (102348303): autophagy related 12 [K08336]
- ATG7 (102364404): autophagy related 7 [K08337]
- ATG5 (102349106): autophagy related 5 [K08339]
- GABARAPL1 (102348715): GABA type A receptor associated protein like 1 [K08341]
- 102356442: gamma-aminobutyric acid receptor-associated protein-like 1 [K08341]
- GABARAPL2 (102357322): GABA type A receptor associated protein like 2 [K08341]
- ATG4A (102346631): autophagy related 4A cysteine peptidase [K08342; EC 3.4.22.-]
- ATG4B (102358086): autophagy related 4B cysteine peptidase [K08342; EC 3.4.22.-]
- ATG4C (102363717): autophagy related 4C cysteine peptidase [K08342; EC 3.4.22.-]
- ATG4DA (102364191): autophagy related 4D cysteine peptidase [K08342; EC 3.4.22.-]
- ATG3 (102357616): autophagy related 3 [K08343]
- STX7L (102358283): syntaxin 7 [K08488]
- STX18 (102357380): syntaxin 18 [K08492]
- SNAP23 (102361548): synaptosome associated protein 23 [K08508]
- VAMP7 (102357516): vesicle associated membrane protein 7 [K08515]
- 102351664: vesicle-trafficking protein SEC22b [K08517]
- 102366142: vesicle-trafficking protein SEC22b-B-like [K08517]
- COLEC12 (102347627): collectin subfamily member 12 [K10062]
- COLEC11 (102366728): collectin subfamily member 11 [K10066]
- M6PR (102346696): mannose-6-phosphate receptor, cation dependent [K10089]
- FCN3 (102347061): ficolin 3 [K10104]
- 102350366: toll-like receptor 2 type-2 [K10159]
- TLR18 (102355189): toll-like receptor 2 type-1 [K10159]
- TLR2 (102367073): toll like receptor 2 [K10159]
- TLR1 (102349383): toll-like receptor 6 [K10169]
- DYNC1H1 (102356220): dynein cytoplasmic 1 heavy chain 1 [K10413]
- DYNC2H1 (102361803): cytoplasmic dynein 2 heavy chain 1 [K10414]
- DYNC1I1A (102346499): cytoplasmic dynein 1 intermediate chain 1-like [K10415]
- DYNC1I1 (102348705): cytoplasmic dynein 1 intermediate chain 1 [K10415]
- DYNC1I2 (102355772): dynein cytoplasmic 1 intermediate chain 2 [K10415]
- DYNC1LI1 (102347726): dynein cytoplasmic 1 light intermediate chain 1 [K10416]
- DYNC1LI2 (102366808): dynein cytoplasmic 1 light intermediate chain 2 [K10416]
- DYNC2LI1 (102367240): dynein cytoplasmic 2 light intermediate chain 1 [K10417]
- 102355567: dynein light chain 2, cytoplasmic [K10418]
- DYNLL1 (102357665): dynein light chain LC8-type 1 [K10418]
- DYNLRB2 (102349943): dynein light chain roadblock-type 2 [K10419]
- DYNLRB1 (102366215): dynein light chain roadblock-type 1 [K10419]
- DYNLT1 (102348699): dynein light chain Tctex-type 1 [K10420]
- DYNLT3 (102357980): dynein light chain Tctex-type 3 [K10420]
- 102362356: dynein light chain Tctex-type 1-like [K10420]
- DCTN2 (102348445): dynactin subunit 2 [K10424]
- DCTN3 (102352934): dynactin subunit 3 [K10425]
- DCTN4 (102365367): dynactin subunit 4 [K10426]
- DCTN5 (102349913): dynactin subunit 5 [K10427]
- DCTN6 (102354902): dynactin subunit 6 [K10428]
- MAP1LC3C (102345225): microtubule associated protein 1 light chain 3 gamma [K10435]
- MAP1LC3B (102358729): microtubule associated protein 1 light chain 3 beta [K10435]
- 102363169: microtubule-associated proteins 1A/1B light chain 3C-like [K10435]
- MAP1LC3A (102365528): microtubule associated protein 1 light chain 3 alpha [K10435]
- 102347787: myeloperoxidase-like [K10789; EC 1.11.2.2]
- MPO (102348047): myeloperoxidase [K10789; EC 1.11.2.2]
- SEC61A1 (102358133): Sec61 translocon alpha 1 subunit [K10956]
- SEC61A2 (102359033): Sec61 translocon alpha 2 subunit [K10956]
- ANPEPB.1 (102367011): alanyl aminopeptidase, membrane [K11140; EC 3.4.11.2]
- HGS (102354207): hepatocyte growth factor-regulated tyrosine kinase substrate [K12182]
- EEA1 (102357014): early endosome antigen 1 [K12478]
- NOS1 (102348281): nitric oxide synthase 1 [K13240; EC 1.14.13.39]
- STX4 (102366496): syntaxin 4 [K13502]
- VAMP2 (102362729): vesicle associated membrane protein 2 [K13504]
- VAMP3 (102362852): vesicle associated membrane protein 3 [K13505]
- STX12 (102364303): syntaxin 12 [K13813]
- CORO1A (102354538): coronin-1A [K13882]
- MARCO (102358389): macrophage receptor with collagenous structure [K13884]
- SCARB1 (102347852): scavenger receptor class B member 1 [K13885]
- 102362575: lysozyme C-like [K13915; EC 3.2.1.17]
- 102347143: serum albumin-like [K16141]
- 102347590: serum albumin-like [K16141]
- 102363490: beta-centractin [K16575]
- ACTR1A (102366637): ARP1 actin-related protein 1 homolog A, centractin alpha [K16575]
- ACTR10 (102357204): actin-related protein 10 homolog [K16576]
- THBS1B (102358103): thrombospondin 1 [K16857]
- ATG16L1 (102357351): autophagy related 16 like 1 [K17890]
- RUBCN (102349921): RUN and cysteine rich domain containing beclin 1 interacting protein [K19330]
- 102354752: rab5 GDP/GTP exchange factor-like [K20131]
- 102364019: rab5 GDP/GTP exchange factor-like [K20131]
- RABGEF1 (102364238): RAB guanine nucleotide exchange factor 1 [K20131]
- OSBPL2B (102354778): oxysterol binding protein like 2 [K20174]
- OSBPL1A (102366497): oxysterol binding protein like 1A [K20174]
- VPS11 (102367369): VPS11, CORVET/HOPS core subunit [K20179]
- VPS16 (102345182): VPS16, CORVET/HOPS core subunit [K20180]
- VPS18 (102354296): VPS18, CORVET/HOPS core subunit [K20181]
- VPS33A (102351023): VPS33A, CORVET/HOPS core subunit [K20182]
- VPS39 (102356608): VPS39, HOPS complex subunit [K20183]
- VPS41 (102351074): VPS41, HOPS complex subunit [K20184]
- 102353177: vacuolar fusion protein MON1 homolog A-like [K20195]
- MON1A (102354186): MON1 homolog A, secretory trafficking associated [K20195]
- ATG16L2 (102359717): autophagy related 16 like 2 [K20868]
- UVRAG (102350818): UV radiation resistance associated [K21249]
- 102363429: UV radiation resistance-associated gene protein-like [K21249]
- 102363081: cytochrome b-245 heavy chain [K21421; EC 1.-.-.-]
- HVCN1 (102363488): voltage-gated hydrogen channel 1 [K22644]
- DNM2 (102359584): dynamin 2 [K23484; EC 3.6.5.5]
- BPIFB4 (102355240): bactericidal permeability-increasing protein [K25374]
- BPIFB2 (102358783): bactericidal permeability-increasing protein [K25374]
- CCZ1 (102364038): CCZ1 homolog, vacuolar protein trafficking and biogenesis associated [K27045]
- GAPVD1 (102359726): GTPase activating protein and VPS9 domains 1 [K27566]
